# Vesicle trafficking > endocytic trafficking > ESCRT-mediated sorting > ESCRT-I complex > component VPS23

Organism: Salvia bowleyana
Source: MapMan bin assignment (PLAZA 5.0)

Genes assigned to this bin (2):
- SalBow6G4288
- SalBow5G0637

Identifier: 22.4.1.1.1
Parent bin: Vesicle trafficking > endocytic trafficking > ESCRT-mediated sorting > ESCRT-I complex
